glycolysis II (from fructose 6-phosphate)

Organism: Zea mays B97
Source: MaizeGDB_E2P2_B97 E2P2 pathway table (computationally predicted pathway/genome database)

Reaction steps:
1. β-D-fructofuranose 1,6-bisphosphate + H2O => β-D-fructofuranose 6-phosphate + phosphate (EC 3.1.3.11; F16BDEPHOS-RXN; location: periplasm (sensu Gram-negative Bacteria), cytosol)
   enzyme: fructose-bisphosphatase, encoded by Zm00018ab012360, Zm00018ab151340, Zm00018ab288930, Zm00018ab365830, Zm00018ab377340, Zm00018ab407880
   follows step 2
2. ATP + β-D-fructofuranose 6-phosphate => H+ + ADP + β-D-fructofuranose 1,6-bisphosphate (EC 2.7.1.11; 6PFRUCTPHOS-RXN)
   enzyme: 6-phosphofructokinase, encoded by Zm00018ab005400, Zm00018ab043250, Zm00018ab050990, Zm00018ab101930, Zm00018ab124750, Zm00018ab130820, Zm00018ab158880, Zm00018ab284010, Zm00018ab297960, Zm00018ab307400, Zm00018ab331680, Zm00018ab350250, Zm00018ab353650, Zm00018ab367490, Zm00018ab394680, Zm00018ab445720
3. β-D-fructofuranose 1,6-bisphosphate <=> glycerone phosphate + D-glyceraldehyde 3-phosphate (EC 4.1.2.13; F16ALDOLASE-RXN)
   enzyme: fructose-bisphosphate aldolase, encoded by Zm00018ab130180, Zm00018ab148760, Zm00018ab152650, Zm00018ab196200, Zm00018ab208620, Zm00018ab294360, Zm00018ab350730, Zm00018ab382850, Zm00018ab404650, Zm00018ab427370, Zm00018ab437470
4. glycerone phosphate <=> D-glyceraldehyde 3-phosphate (EC 5.3.1.1; TRIOSEPISOMERIZATION-RXN)
   enzyme: triose-phosphate isomerase, encoded by Zm00018ab019130, Zm00018ab040330, Zm00018ab089090, Zm00018ab106290, Zm00018ab128110, Zm00018ab272310, Zm00018ab335270, Zm00018ab352070, Zm00018ab362990, Zm00018ab385450
5. D-glyceraldehyde 3-phosphate + phosphate + NAD+ <=> H+ + 3-phospho-D-glyceroyl phosphate + NADH (EC 1.2.1.12; GAPOXNPHOSPHN-RXN)
   enzyme: glyceraldehyde-3-phosphate dehydrogenase (phosphorylating), encoded by Zm00018ab016610, Zm00018ab083020, Zm00018ab113160, Zm00018ab132630, Zm00018ab179460, Zm00018ab190960, Zm00018ab215330, Zm00018ab242320, Zm00018ab256330, Zm00018ab273050, Zm00018ab445100, Zm00018ab445170, Zm00018ab445210
   follows step 3
6. 3-phospho-D-glyceroyl phosphate + ADP <=> 3-phospho-D-glycerate + ATP (EC 2.7.2.3; PHOSGLYPHOS-RXN)
   enzyme: phosphoglycerate kinase, encoded by Zm00018ab049700, Zm00018ab155460, Zm00018ab242160, Zm00018ab305520, Zm00018ab370140
7. 3-phospho-D-glycerate <=> 2-phospho-D-glycerate (EC 5.4.2.11; RXN-15513)
   enzyme: phosphoglycerate mutase (2,3-diphosphoglycerate-dependent), encoded by Zm00018ab020000, Zm00018ab090940, Zm00018ab176260, Zm00018ab179320, Zm00018ab201910, Zm00018ab378470
8. 3-phospho-D-glycerate <=> 2-phospho-D-glycerate (EC 5.4.2.12; 3PGAREARR-RXN)
   enzyme: phosphoglycerate mutase (2,3-diphosphoglycerate-independent), encoded by Zm00018ab016590, Zm00018ab038210, Zm00018ab055330, Zm00018ab142190, Zm00018ab154510, Zm00018ab354110, Zm00018ab386590, Zm00018ab430040, Zm00018ab450440
   follows step 6
9. 2-phospho-D-glycerate <=> phosphoenolpyruvate + H2O (EC 4.2.1.11; 2PGADEHYDRAT-RXN)
   enzyme: phosphopyruvate hydratase, encoded by Zm00018ab000380, Zm00018ab012310, Zm00018ab028430, Zm00018ab101150, Zm00018ab141300, Zm00018ab177770, Zm00018ab192330, Zm00018ab214860, Zm00018ab262640, Zm00018ab283200, Zm00018ab292680, Zm00018ab326270, Zm00018ab334640, Zm00018ab365030, Zm00018ab391970, Zm00018ab395800, Zm00018ab416620, Zm00018ab455100, Zm00018ab459610
   follows step 7
10. H+ + phosphoenolpyruvate + ADP => pyruvate + ATP (EC 2.7.1.40; PEPDEPHOS-RXN)
   enzyme: pyruvate kinase, encoded by Zm00018ab025410, Zm00018ab054530, Zm00018ab063110, Zm00018ab068310, Zm00018ab133050, Zm00018ab157410, Zm00018ab163070, Zm00018ab174200, Zm00018ab204420, Zm00018ab315780, Zm00018ab408760, Zm00018ab425560, Zm00018ab455200
   follows step 11
11. H2O + pyruvate + ATP <=> 2 H+ + phosphate + phosphoenolpyruvate + AMP (EC 2.7.9.2; PEPSYNTH-RXN)
   no enzyme is linked to this step in the database

Genes (108): Zm00018ab012360, Zm00018ab151340, Zm00018ab288930, Zm00018ab365830, Zm00018ab377340, Zm00018ab407880, Zm00018ab005400, Zm00018ab043250, Zm00018ab050990, Zm00018ab101930, Zm00018ab124750, Zm00018ab130820, Zm00018ab158880, Zm00018ab284010, Zm00018ab297960, Zm00018ab307400, Zm00018ab331680, Zm00018ab350250, Zm00018ab353650, Zm00018ab367490, Zm00018ab394680, Zm00018ab445720, Zm00018ab130180, Zm00018ab148760, Zm00018ab152650, Zm00018ab196200, Zm00018ab208620, Zm00018ab294360, Zm00018ab350730, Zm00018ab382850, Zm00018ab404650, Zm00018ab427370, Zm00018ab437470, Zm00018ab019130, Zm00018ab040330, Zm00018ab089090, Zm00018ab106290, Zm00018ab128110, Zm00018ab272310, Zm00018ab335270, Zm00018ab352070, Zm00018ab362990, Zm00018ab385450, Zm00018ab016610, Zm00018ab083020, Zm00018ab113160, Zm00018ab132630, Zm00018ab179460, Zm00018ab190960, Zm00018ab215330, Zm00018ab242320, Zm00018ab256330, Zm00018ab273050, Zm00018ab445100, Zm00018ab445170, Zm00018ab445210, Zm00018ab049700, Zm00018ab155460, Zm00018ab242160, Zm00018ab305520, Zm00018ab370140, Zm00018ab020000, Zm00018ab090940, Zm00018ab176260, Zm00018ab179320, Zm00018ab201910, Zm00018ab378470, Zm00018ab016590, Zm00018ab038210, Zm00018ab055330, Zm00018ab142190, Zm00018ab154510, Zm00018ab354110, Zm00018ab386590, Zm00018ab430040, Zm00018ab450440, Zm00018ab000380, Zm00018ab012310, Zm00018ab028430, Zm00018ab101150, Zm00018ab141300, Zm00018ab177770, Zm00018ab192330, Zm00018ab214860, Zm00018ab262640, Zm00018ab283200, Zm00018ab292680, Zm00018ab326270, Zm00018ab334640, Zm00018ab365030, Zm00018ab391970, Zm00018ab395800, Zm00018ab416620, Zm00018ab455100, Zm00018ab459610, Zm00018ab025410, Zm00018ab054530, Zm00018ab063110, Zm00018ab068310, Zm00018ab133050, Zm00018ab157410, Zm00018ab163070, Zm00018ab174200, Zm00018ab204420, Zm00018ab315780, Zm00018ab408760, Zm00018ab425560, Zm00018ab455200

Identifier: PWY-5484
Pathway class: Glycolysis
Linked pathways: β-D-glucose 6-phosphate -> an [HPr protein]-Nπ-phospho-L-histidine [in] + D-glucopyranose [out] => D-glucopyranose 6-phosphate [in] + an [HPr]-L-histidine [in]; pyruvate -> pyruvate decarboxylation to acetyl CoA -> Amino Acid Biosynthesis; β-D-fructofuranose 6-phosphate -> D-allose degradation -> D-mannose degradation -> D-sorbitol degradation II
Evidence in the reference record: experimental

Summary (from the reference record of this pathway):
General Background Glycolysis, which was first studied as a pathway for the utilization of glucose, is one of the components of central metabolism, the other two being the pentose phosphate pathway and the TCA cycle. As such, its functioning is essential under all conditions of growth because it produces six (β-D-glucose-6-phosphate, D-fructose-6-phosphate, dihydroxyacetone phosphate, 3-phospho-D-glycerate, phosphoenolpyruvate, and pyruvate) of the 13 precursor metabolites that are the starting materials for the biosynthesis of building blocks for macromolecules and other needed small molecules. Glycolysis can be found, if at least in part, in all organisms. Glycolysis has evolved to fulfill two essential functions: i) it oxidizes hexoses to generate ATP, reductants and pyruvate, and ii) being an amphibolic pathway (pathway that involves both catabolism and anabolism), it can reversibly produce hexoses from various low-molecular weight molecules. Because various degradation pathways feed into glycolysis at many different points, glycolysis or portions of it run in the forward or reverse direction, depending on the carbon source being utilized, in order to satisfy the cell's need for precursor metabolites and energy. This switching of direction is possible because all but two of the enzymatic reactions comprising glycolysis are reversible, and the conversions catalyzed by the two exceptions are rendered functionally reversible by other enzymes (fructose-1,6-bisphosphatase and phosphoenolpyruvate synthetase) that catalyze different irreversible reactions flowing in the opposite direction. About This Pathway The standard glycolysis pathway (glycolysis I) depicts the sugar input into the pathway as glucose. However, the glycolysis pathway is utilized for the degradation of many different types of sugars. This partial depiction of the glycolysis pathway is used with substrates other than glucose, such as D-allose, L-sorbose, D-mannitol, D-sorbitol, D-mannose and sucrose, which are processed into D-fructose-6-phosphate. D-fructose-6-phosphate enters glycolysis and is processed to the end product pyruvate, which is often fermented further into fermentation products such as ethanol, lactate and acetate.
